5-phospho-alpha-D-ribose 1-diphosphate biosynthesis in Diaminobutyricimonas aerilata

Class: Metabolic intermediate biosynthesis. Proteins placed by automatic annotation (unreviewed entries).

Sub-pathway: 5-phospho-alpha-D-ribose 1-diphosphate from D-ribose 5-phosphate (route I)
Step 1 of 1: ribose-phosphate diphosphokinase (EC 2.7.6.1). Genes: prs (CLV46_0982, A0A2M9CHV0)
  D-ribose 5-phosphate + ATP = 5-phospho-alpha-D-ribose 1-diphosphate + AMP + H(+) [RHEA:15609]
